# Protein homeostasis > ubiquitin-proteasome system > membrane-associated protein degradation > inner nuclear membrane-associated protein degradation (INMAD)

Organism: Salvia bowleyana
Source: MapMan bin assignment (PLAZA 5.0)

Protein homeostasis > ubiquitin-proteasome system > membrane-associated protein degradation > inner nuclear membrane-associated protein degradation (INMAD) > substrate-to-CDC48 bridging factor (PUX3/4/5) (3):
- SalBow1G4304
- SalBow1G6779
- SalBow8G3803

Identifier: 19.2.4.5
Parent bin: Protein homeostasis > ubiquitin-proteasome system > membrane-associated protein degradation
Child terms with annotated genes: Protein homeostasis > ubiquitin-proteasome system > membrane-associated protein degradation > inner nuclear membrane-associated protein degradation (INMAD) > substrate-to-CDC48 bridging factor (PUX3/4/5) (3)
